Glycolysis in Methanohalophilus mahii DSM 5219

Genome GCF_000025865.1 (Euryarchaeota); 12 of 18 orthologous groups present.

- OxdD, Oxalate decarboxylase/archaeal phosphoglucose isomerase (COG2140; EC 5.3.1.9): MMAH_RS09015 (WP_013038243.1, 243 aa)
  alpha-D-glucose 6-phosphate = beta-D-fructose 6-phosphate
- RbsK, 6-phosphofructokinase, ribokinase family (COG0524; EC 2.7.1.11): MMAH_RS02620 (WP_013036996.1, 311 aa), MMAH_RS03265 (WP_013037117.1, 297 aa)
  beta-D-fructose 6-phosphate + ATP = beta-D-fructose 1,6-bisphosphate + ADP + H(+)
- Pfk2, ADP-dependent 6-phosphofructokinase (COG4809; EC 2.7.1.146): MMAH_RS08205 (WP_013038083.1, 440 aa), MMAH_RS08210 (WP_013038084.1, 491 aa)
  beta-D-fructose 6-phosphate + ADP = beta-D-fructose 1,6-bisphosphate + AMP + H(+)
- Fba, Fructose bisphosphate aldolase, class II (COG0191; EC 4.1.2.13): MMAH_RS01015 (WP_013036682.1, 381 aa)
  beta-D-fructose 1,6-bisphosphate = D-glyceraldehyde 3-phosphate + dihydroxyacetone phosphate
- FbaB, Fructose bisphosphate aldolase, class IA (COG1830; EC 4.1.2.13): MMAH_RS01190 (WP_013036717.1, 265 aa), MMAH_RS03495 (WP_013037159.1, 263 aa)
  beta-D-fructose 1,6-bisphosphate = D-glyceraldehyde 3-phosphate + dihydroxyacetone phosphate
- TpiA, Triosephosphate isomerase (COG0149; EC 5.3.1.1): MMAH_RS01160 (WP_013036711.1, 222 aa)
  D-glyceraldehyde 3-phosphate = dihydroxyacetone phosphate
- GapA, Glyceraldehyde-3-phosphate dehydrogenase (COG0057; EC 1.2.1.12): MMAH_RS05795 (WP_013037606.1, 334 aa)
  D-glyceraldehyde 3-phosphate + phosphate + NAD(+) = (2R)-3-phospho-glyceroyl phosphate + NADH + H(+)
- Pgk, 3-phosphoglycerate kinase (COG0126; EC 2.7.2.3): MMAH_RS08240 (WP_013038090.1, 413 aa)
  (2R)-3-phosphoglycerate + ATP = (2R)-3-phospho-glyceroyl phosphate + ADP
- GpmI, Phosphoglycerate mutase, BPG-independent (COG0696; EC 5.4.2.12): MMAH_RS04880 (WP_013037432.1, 459 aa), MMAH_RS09210 (WP_013038281.1, 514 aa)
  (2R)-2-phosphoglycerate = (2R)-3-phosphoglycerate
- ApgM, Phosphoglycerate mutase, BPG-independent, archaeal type (COG3635; EC 5.4.2.12): MMAH_RS01100 (WP_013036699.1, 394 aa)
  (2R)-2-phosphoglycerate = (2R)-3-phosphoglycerate
- Eno, Enolase (COG0148; EC 4.2.1.11): MMAH_RS09975 (WP_013038429.1, 425 aa)
  (2R)-2-phosphoglycerate = phosphoenolpyruvate + H2O
- PykF, Pyruvate kinase (COG0469; EC 2.7.1.40): MMAH_RS04640 (WP_013037385.1, 477 aa)
  pyruvate + ATP = phosphoenolpyruvate + ADP + H(+)
Not found in this genome: Glk (COG0837), Hxk (COG5026), Pgi (COG0166), PfkA (COG0205), Fba1 (COG3588), GpmA (COG0588)
